Organism: Shewanella halifaxensis HAW-EB4. Proteins placed by automatic annotation (unreviewed entries).

Sub-pathway: CDP-diacylglycerol from sn-glycerol 3-phosphate
Step 2 of 3: 1-acylglycerol-3-phosphate O-acyltransferase (EC 2.3.1.51). Genes: Shal_3798 (B0TVN5)
  a 1-acyl-sn-glycero-3-phosphate + an acyl-CoA = a 1,2-diacyl-sn-glycero-3-phosphate + CoA [RHEA:19709]
Step 3 of 3: phosphatidate cytidylyltransferase (EC 2.7.7.41). Genes: Shal_2976 (B0TP78)
  a 1,2-diacyl-sn-glycero-3-phosphate + CTP + H(+) = a CDP-1,2-diacyl-sn-glycerol + diphosphate [RHEA:16229]

Pathway: CDP-diacylglycerol biosynthesis (phospholipid metabolism) in Shewanella halifaxensis HAW-EB4.
